# Protein biosynthesis > ribosome biogenesis > small ribosomal subunit (SSU) > SSU proteome > component RPS16

Organism: Hordeum vulgare
Source: MapMan bin assignment (PLAZA 5.0)

Genes assigned to this bin (3):
- Horvu_MOREX_4H01G157900
- Horvu_MOREX_4H01G158100
- Horvu_MOREX_5H01G248600

Identifier: 17.1.3.1.18
Parent bin: Protein biosynthesis > ribosome biogenesis > small ribosomal subunit (SSU) > SSU proteome
